incomplete reductive TCA cycle in Ectocarpus subulatus
Subsystem of phaeogem Ectocarpus subulatus, a genome-scale metabolic model of Ectocarpus subulatus. It holds 5 reactions and 41 genes.

1. (S)-Malate hydro-lyase
   (S)-malate ⇌ fumarate + H2O  (cytosol)
   Genes: (EsuBft360_6) or (EsuBft1752_2 and EsuBft1752_4 and EsuBft2757_4) or (EsuBft117_10) or (EsuBft1338_3) or (EsuBft1752_5) or (EsuBft360_8) or (EsuBft360_7)

2. FRD
   a menaquinol + fumarate ⇌ a menaquinone + succinate  (cytosol)
   Genes: (EsuBft344_11) or (EsuBft214_25) or (EsuBft58_27) or (EsuBft1820_4) or (EsuBft621_5) or (EsuBft869_5) or (EsuBft869_6) or (EsuBft1820_5) or (EsuBft869_10) or (EsuBft869_11) or (EsuBft869_8) or (EsuBft869_2) or (EsuBft869_12) or (EsuBft869_3) or (EsuBft869_7) or (EsuBft869_9) or (EsuBft869_4)

3. Succinate:CoA ligase (ADP-forming)
   succinate + coenzyme A + ATP ⇌ succinyl-CoA + ADP + phosphate  (cytosol)
   Genes: (EsuBft1235_3) or (EsuBft288_14)

4. (S)-malate:NAD+ oxidoreductase
   (S)-malate + NAD+ ⇌ oxaloacetate + NADH + H+  (cytosol)
   Genes: (EsuBft574_6) or (EsuBft626_7) or (EsuBft492_7) or (EsuBft974_6) or (EsuBft651_10) or (EsuBft626_5) or (EsuBft651_10 and EsuBft626_7) or (EsuBft206_15)

5. Pyruvate:carbon-dioxide ligase (ADP-forming)
   pyruvate + hydrogencarbonate + ATP → oxaloacetate + ADP + phosphate + H+  (cytosol)
   Genes: (EsuBft639_4) or (EsuBft639_2) or (EsuBft639_5) or (EsuBft162_3) or (EsuBft639_3) or (EsuBft162_2)

Genes: EsuBft360_6, EsuBft1752_2, EsuBft1752_4, EsuBft2757_4, EsuBft117_10, EsuBft1338_3, EsuBft1752_5, EsuBft360_8, EsuBft360_7, EsuBft574_6, EsuBft626_7, EsuBft492_7, EsuBft974_6, EsuBft651_10, EsuBft626_5, EsuBft206_15, EsuBft639_4, EsuBft639_2, EsuBft639_5, EsuBft162_3, EsuBft639_3, EsuBft162_2, EsuBft344_11, EsuBft214_25, EsuBft58_27, EsuBft1820_4, EsuBft621_5, EsuBft869_5, EsuBft869_6, EsuBft1820_5, EsuBft869_10, EsuBft869_11, EsuBft869_8, EsuBft869_2, EsuBft869_12, EsuBft869_3, EsuBft869_7, EsuBft869_9, EsuBft869_4, EsuBft1235_3, EsuBft288_14